A KEGG organism pathway
Organism: Devosia rhizoryzae (Prokaryotes > Bacteria > Alphaproteobacteria > Devosia)
The steps and any description are KEGG's general ones. This genome's genes are matched to them by orthology.

Reaction sequence 1:
(1) 5-Phospho-alpha-D-ribose 1-diphosphate <=> 1-(5-Phospho-D-ribosyl)-ATP. 1-(5-Phospho-D-ribosyl)-ATP + Diphosphate <=> ATP + 5-Phospho-alpha-D-ribose 1-diphosphate (R01071, EC 2.4.2.17). Catalysed by ATP phosphoribosyltransferase: JI748_10630; ATP phosphoribosyltransferase regulatory subunit: JI748_10635.
(2) 1-(5-Phospho-D-ribosyl)-ATP => Phosphoribosyl-AMP. 1-(5-Phospho-D-ribosyl)-ATP + H2O <=> Phosphoribosyl-AMP + Diphosphate (R04035, EC 3.6.1.31). Catalysed by phosphoribosyl-ATP pyrophosphohydrolase: JI748_15370.
(3) Phosphoribosyl-AMP => 5-(5-Phospho-D-ribosylaminoformimino)-1-(5-phosphoribosyl)-imidazole-4-carboxamide. Phosphoribosyl-AMP + H2O <=> 5-(5-Phospho-D-ribosylaminoformimino)-1-(5-phosphoribosyl)-imidazole-4-carboxamide (R04037, EC 3.5.4.19). Catalysed by phosphoribosyl-AMP cyclohydrolase: hisI (JI748_05000).
(4) 5-(5-Phospho-D-ribosylaminoformimino)-1-(5-phosphoribosyl)-imidazole-4-carboxamide <=> N-(5'-Phospho-D-1'-ribulosylformimino)-5-amino-1-(5''-phospho-D-ribosyl)-4-imidazolecarboxamide (R04640, EC 5.3.1.16). Catalysed by phosphoribosylformimino-5-aminoimidazole carboxamide ribotide isomerase: hisA (JI748_15385).
(5) N-(5'-Phospho-D-1'-ribulosylformimino)-5-amino-1-(5''-phospho-D-ribosyl)-4-imidazolecarboxamide => D-erythro-1-(Imidazol-4-yl)glycerol 3-phosphate. N-(5'-Phospho-D-1'-ribulosylformimino)-5-amino-1-(5''-phospho-D-ribosyl)-4-imidazolecarboxamide + L-Glutamine <=> D-erythro-1-(Imidazol-4-yl)glycerol 3-phosphate + 1-(5'-Phosphoribosyl)-5-amino-4-imidazolecarboxamide + L-Glutamate (R04558, EC 4.3.2.10). Catalysed by imidazole glycerol-phosphate synthase subunit HisF: hisF (JI748_11500), hisF (JI748_15375); imidazole glycerol-phosphate synthase subunit HisH: hisH (JI748_11495), hisH (JI748_15390).
(6) D-erythro-1-(Imidazol-4-yl)glycerol 3-phosphate => 3-(Imidazol-4-yl)-2-oxopropyl phosphate. D-erythro-1-(Imidazol-4-yl)glycerol 3-phosphate <=> 3-(Imidazol-4-yl)-2-oxopropyl phosphate + H2O (R03457, EC 4.2.1.19). Catalysed by imidazoleglycerol-phosphate dehydratase: hisB (JI748_15395).
(7) 3-(Imidazol-4-yl)-2-oxopropyl phosphate <=> L-Histidinol phosphate. L-Histidinol phosphate + 2-Oxoglutarate <=> 3-(Imidazol-4-yl)-2-oxopropyl phosphate + L-Glutamate (R03243, EC 2.6.1.9). Catalysed by histidinol-phosphate aminotransferase: JI748_04270, JI748_16875.
(8) L-Histidinol phosphate => L-Histidinol. L-Histidinol phosphate + H2O <=> L-Histidinol + Orthophosphate (R03013, EC 3.1.3.15). Catalysed by histidinol-phosphatase: JI748_00460.
(9) L-Histidinol => L-Histidinal. L-Histidinol + NAD+ <=> L-Histidinal + NADH + H+ (R03012, EC 1.1.1.23). Catalysed by histidinol dehydrogenase: hisD (JI748_11925).
(10) L-Histidinal => L-Histidine. L-Histidinal + H2O + NAD+ <=> L-Histidine + NADH + H+ (R01163, EC 1.1.1.23). Catalysed by histidinol dehydrogenase: hisD.

Further reactions:
* L-Glutamate + L-Cysteine => gamma-L-Glutamyl-L-cysteine. ATP + L-Glutamate + L-Cysteine <=> ADP + Orthophosphate + gamma-L-Glutamyl-L-cysteine (R00894, EC 6.3.2.2). Catalysed by glutamate---cysteine ligase: JI748_10280.
* Imidazole-4-acetaldehyde => Imidazole-4-acetate. Imidazole-4-acetaldehyde + NAD+ + H2O <=> Imidazole-4-acetate + NADH + H+ (R04065, EC 1.2.1.3). Catalysed by aldehyde dehydrogenase (NAD+): JI748_11740, JI748_12490.

The pathway described above: Histidine metabolism - Devosia rhizoryzae
KEGG pathway drh00340
Class: Metabolism > Amino acid metabolism

Modules complete in this genome:
* Histidine biosynthesis, PRPP => histidine (M00026)
